Organism: Schleiferia thermophila. Proteins placed by automatic annotation (unreviewed entries).

Sub-pathway: malonyl-CoA from acetyl-CoA
Step 1 of 1: biotin carboxylase (EC 6.3.4.14). Genes: DES35_10587 (A0A369A186)
  N(6)-biotinyl-L-lysyl-[protein] + hydrogencarbonate + ATP = N(6)-carboxybiotinyl-L-lysyl-[protein] + ADP + phosphate + H(+) [RHEA:13501]
Step 1 of 1: acetyl-CoA carboxytransferase (EC 2.1.3.15). Genes: accD (DES35_101251, A0A369A6K0), accA (DES35_101436, A0A369A7M7)
  N(6)-carboxybiotinyl-L-lysyl-[protein] + acetyl-CoA = N(6)-biotinyl-L-lysyl-[protein] + malonyl-CoA [RHEA:54728]

Not placed at a step:
Other members. Genes: DES35_101278 (A0A369A6U1)

Pathway: malonyl-CoA biosynthesis (lipid metabolism) in Schleiferia thermophila.
